Oxidative phosphorylation - Staphylococcus ratti
KEGG pathway srai00190
Organism: Staphylococcus ratti (Prokaryotes > Bacteria > Bacilli > Staphylococcus)
Derived from the reference map by orthology, which does not show that the pathway is active here.
Class: Metabolism > Energy metabolism

Reactions:
  Succinate + Quinone => Fumarate + Hydroquinone. Quinone + Succinate <=> Hydroquinone + Fumarate (R02164, EC 1.3.5.1). Catalysed by succinate dehydrogenase flavoprotein subunit: sdhA (LN051_07500); succinate dehydrogenase iron-sulfur subunit: sdhB (LN051_07495); succinate dehydrogenase cytochrome b subunit: LN051_07505.

Other genes on the map:
  LN051_08540: NAD(P)/FAD-dependent oxidoreductase [K03885; EC 1.6.5.9]
  cyoE (LN051_07615): heme o synthase [K02257; EC 2.5.1.141]
  LN051_07620: heme [K02259; EC 1.17.99.9]
  qoxD (LN051_07915): cytochrome aa3 quinol oxidase subunit IV [K02829; EC 7.1.1.5]
  qoxC (LN051_07910): cytochrome aa3 quinol oxidase subunit III [K02828; EC 7.1.1.5]
  qoxB (LN051_07905): cytochrome aa3 quinol oxidase subunit I [K02827; EC 7.1.1.5]
  qoxA (LN051_07900): cytochrome aa3 quinol oxidase subunit II [K02826; EC 7.1.1.5]
  LN051_07770: cytochrome ubiquinol oxidase subunit I [K00425; EC 7.1.1.7]
  LN051_07765: cytochrome d ubiquinol oxidase subunit II [K00426; EC 7.1.1.7]
  atpA (LN051_03260): F0F1 ATP synthase subunit alpha [K02111; EC 7.1.2.2, 7.2.2.1]
  atpD (LN051_03270): F0F1 ATP synthase subunit beta [K02112; EC 7.1.2.2, 7.2.2.1]
  LN051_03265: F0F1 ATP synthase subunit gamma [K02115]
  LN051_03255: F0F1 ATP synthase subunit delta [K02113]
  LN051_03275: F0F1 ATP synthase subunit epsilon [K02114]
  atpB (LN051_03240): F0F1 ATP synthase subunit [K02108]
  LN051_03250: F0F1 ATP synthase subunit
  atpE (LN051_03245): F0F1 ATP synthase subunit [K02110]

Modules complete in this genome:
  Cytochrome aa3-600 menaquinol oxidase (M00416)
  F-type ATPase, prokaryotes and chloroplasts (M00157)
